A KEGG organism pathway
Organism: Proteiniborus sp. MB09-C3 (Prokaryotes > Bacteria > Clostridia > Proteiniborus)
The steps and any description are KEGG's general ones. This genome's genes are matched to them by orthology.
Only part of this genome's gene assignments is listed here.

[Reactions]
Riboflavin => FMN. ATP + Riboflavin <=> ADP + FMN (R00549, EC 2.7.1.26). Catalysed by riboflavin kinase / FMN adenylyltransferase: QO263_12165.
FMN => FAD. ATP + FMN <=> Diphosphate + FAD (R00161, EC 2.7.7.2). Catalysed by riboflavin kinase / FMN adenylyltransferase: QO263_12165.
Prenol => Dimethylallyl phosphate. Prenol + ATP <=> Dimethylallyl phosphate + ADP (R12897, EC 2.7.1.-). Catalysed by hydroxyethylthiazole kinase: thiM (QO263_01395), thiM (QO263_07725).

The pathway described above: Riboflavin metabolism - Proteiniborus sp. MB09-C3
KEGG pathway prom00740
Class: Metabolism > Metabolism of cofactors and vitamins
